Organism: Streptomyces cinnamoneus. Proteins placed by automatic annotation (unreviewed entries).

Sub-pathway: (S)-dihydroorotate from bicarbonate
Step 1 of 3: carbamoyl-phosphate synthase (glutamine-hydrolyzing) (EC 6.3.5.5); glutaminase (EC 3.5.1.2). Genes: carA (BLA24_02720, A0A2G1XPT2)
  hydrogencarbonate + L-glutamine + 2 ATP + H2O = carbamoyl phosphate + L-glutamate + 2 ADP + phosphate + 2 H(+) [RHEA:18633]
  L-glutamine + H2O = L-glutamate + NH4(+) [RHEA:15889]
Step 1 of 3: carbamoyl-phosphate synthase (glutamine-hydrolyzing) (EC 6.3.5.5); carbamoyl-phosphate synthase (ammonia) (EC 6.3.4.16). Genes: carB (BLA24_02715, A0A2G1XPV0)
  hydrogencarbonate + L-glutamine + 2 ATP + H2O = carbamoyl phosphate + L-glutamate + 2 ADP + phosphate + 2 H(+) [RHEA:18633]
  hydrogencarbonate + NH4(+) + 2 ATP = carbamoyl phosphate + 2 ADP + phosphate + 2 H(+) [RHEA:18029]
Step 2 of 3: aspartate carbamoyltransferase (EC 2.1.3.2). Genes: pyrB (BLA24_02735, A0A2G1XPS3)
  carbamoyl phosphate + L-aspartate = N-carbamoyl-L-aspartate + phosphate + H(+) [RHEA:20013]
Step 3 of 3: dihydroorotase (EC 3.5.2.3). Genes: pyrC (BLA24_02730, A0A2G1XPU4)
  (S)-dihydroorotate + H2O = N-carbamoyl-L-aspartate + H(+) [RHEA:24296]

Sub-pathway: orotate from (S)-dihydroorotate (quinone route)
Step 1 of 1: dihydroorotate dehydrogenase (quinone) (EC 1.3.5.2). Genes: pyrD (BLA24_02710, A0A2G1XPT7)
  (S)-dihydroorotate + a quinone = orotate + a quinol [RHEA:30187]

Sub-pathway: UMP from orotate
Step 1 of 2: orotate phosphoribosyltransferase (EC 2.4.2.10). Genes: pyrE (BLA24_18710, A0A2G1XI36)
  orotidine 5'-phosphate + diphosphate = orotate + 5-phospho-alpha-D-ribose 1-diphosphate [RHEA:10380]
Step 2 of 2: orotidine-5'-phosphate decarboxylase (EC 4.1.1.23). Genes: pyrF (BLA24_02705, A0A2G1XPX8)
  orotidine 5'-phosphate + H(+) = UMP + CO2 [RHEA:11596]

Pathway: UMP biosynthesis via de novo pathway (pyrimidine metabolism) in Streptomyces cinnamoneus.
